One subsystem of 13616 (GEMsforTrophicLevels), a genome-scale metabolic model of Monodelphis domestica: 62 reactions and 12 genes.

reaction | equation | compartment | EC | gene rule | PMID
HMR_7373 | H2O + keratan sulfate I => 6-deoxy-L-galactose + keratan sulfate I, degradation product 1 | extracellular | 3.2.1.51 | LOC100617503 or LOC100010923 or FUCA2 | -
HMR_7375 | H2O + keratan sulfate I => 6-deoxy-L-galactose + keratan sulfate I, degradation product 1 | lysosome | 3.2.1.51 | LOC100617503 or LOC100010923 or FUCA2 | -
HMR_7376 | H2O + keratan sulfate I, degradation product 1 => [protein]-L-asparagine + keratan sulfate I, degradation product 2 | lysosome | 3.5.1.26 | AGA | -
HMR_7377 | H2O + keratan sulfate I, degradation product 2 => keratan sulfate I, degradation product 3 + N-acetylglucosamine | lysosome | 3.2.1.96 | ENGASE | -
HMR_7378 | H2O + keratan sulfate I, degradation product 3 => keratan sulfate I, degradation product 4 + N-acetylneuraminate | lysosome | 3.1.6.4, 3.2.1.18, 3.2.1.23, 3.4.16.5 | GALNS and ENSMODG00000010812 and CTSA | -
HMR_7379 | H2O + keratan sulfate I, degradation product 4 => H+ + keratan sulfate I, degradation product 5 + sulfate | lysosome | 3.1.6.4, 3.2.1.18, 3.2.1.23, 3.4.16.5 | GALNS and ENSMODG00000010812 and CTSA | -
HMR_7380 | 2 H2O + keratan sulfate I, degradation product 5 => 2 galactose + keratan sulfate I, degradation product 6 | lysosome | 3.1.6.4, 3.2.1.18, 3.2.1.23, 3.4.16.5 | GALNS and ENSMODG00000010812 and CTSA | -
HMR_7382 | 3 H2O + keratan sulfate I, degradation product 6 => H+ + keratan sulfate I, degradation product 8 + 2 N-acetylglucosamine + sulfate | lysosome | 3.2.1.52 | HEXA or HEXB or HEXD | -
HMR_7384 | H2O + keratan sulfate I, degradation product 8 => galactose + keratan sulfate I, degradation product 9 | lysosome | 3.1.6.4, 3.2.1.18, 3.2.1.23, 3.4.16.5 | GALNS and ENSMODG00000010812 and CTSA | -
HMR_7387 | 2 H2O + keratan sulfate I, degradation product 9 => H+ + keratan sulfate I, degradation product 11 + N-acetylglucosamine + sulfate | lysosome | 3.2.1.52 | HEXA or HEXB or HEXD | -
HMR_7388 | H2O + keratan sulfate I, degradation product 11 => galactose + keratan sulfate I, degradation product 12 | lysosome | 3.1.6.4, 3.2.1.18, 3.2.1.23, 3.4.16.5 | GALNS and ENSMODG00000010812 and CTSA | -
HMR_7391 | 2 H2O + keratan sulfate I, degradation product 12 => H+ + keratan sulfate I, degradation product 14 + N-acetylglucosamine + sulfate | lysosome | 3.2.1.52 | HEXA or HEXB or HEXD | -
HMR_7392 | H2O + keratan sulfate I, degradation product 14 => galactose + keratan sulfate I, degradation product 15 | lysosome | 3.1.6.4, 3.2.1.18, 3.2.1.23, 3.4.16.5 | GALNS and ENSMODG00000010812 and CTSA | -
HMR_7395 | 2 H2O + keratan sulfate I, degradation product 15 => H+ + keratan sulfate I, degradation product 17 + N-acetylglucosamine + sulfate | lysosome | 3.2.1.52 | HEXA or HEXB or HEXD | -
HMR_7396 | H2O + keratan sulfate I, degradation product 17 => galactose + keratan sulfate I, degradation product 18 | lysosome | 3.1.6.4, 3.2.1.18, 3.2.1.23, 3.4.16.5 | GALNS and ENSMODG00000010812 and CTSA | -
HMR_7398 | 2 H2O + keratan sulfate I, degradation product 18 => H+ + keratan sulfate I, degradation product 20 + N-acetylglucosamine + sulfate | lysosome | 3.2.1.52 | HEXA or HEXB or HEXD | -
HMR_7400 | H2O + keratan sulfate I, degradation product 20 => galactose + keratan sulfate I, degradation product 21 | lysosome | 3.1.6.4, 3.2.1.18, 3.2.1.23, 3.4.16.5 | GALNS and ENSMODG00000010812 and CTSA | -
HMR_7403 | 2 H2O + keratan sulfate I, degradation product 21 => H+ + keratan sulfate I, degradation product 23 + N-acetylglucosamine + sulfate | lysosome | 3.2.1.52 | HEXA or HEXB or HEXD | -
HMR_7404 | H2O + keratan sulfate I, degradation product 23 => galactose + keratan sulfate I, degradation product 24 | lysosome | 3.1.6.4, 3.2.1.18, 3.2.1.23, 3.4.16.5 | GALNS and ENSMODG00000010812 and CTSA | -
HMR_7407 | 2 H2O + keratan sulfate I, degradation product 24 => H+ + keratan sulfate I, degradation product 26 + N-acetylglucosamine + sulfate | lysosome | 3.2.1.52 | HEXA or HEXB or HEXD | -
HMR_7408 | H2O + keratan sulfate I, degradation product 26 => galactose + keratan sulfate I, degradation product 27 | lysosome | 3.1.6.4, 3.2.1.18, 3.2.1.23, 3.4.16.5 | GALNS and ENSMODG00000010812 and CTSA | -
HMR_7411 | 2 H2O + keratan sulfate I, degradation product 27 => H+ + keratan sulfate I, degradation product 29 + N-acetylglucosamine + sulfate | lysosome | 3.2.1.52 | HEXA or HEXB or HEXD | -
HMR_7412 | H2O + keratan sulfate I, degradation product 29 => galactose + keratan sulfate I, degradation product 30 | lysosome | 3.1.6.4, 3.2.1.18, 3.2.1.23, 3.4.16.5 | GALNS and ENSMODG00000010812 and CTSA | -
HMR_7415 | 2 H2O + keratan sulfate I, degradation product 30 => H+ + keratan sulfate I, degradation product 32 + N-acetylglucosamine + sulfate | lysosome | 3.2.1.52 | HEXA or HEXB or HEXD | -
HMR_7416 | H2O + keratan sulfate I, degradation product 32 => galactose + keratan sulfate I, degradation product 33 | lysosome | 3.1.6.4, 3.2.1.18, 3.2.1.23, 3.4.16.5 | GALNS and ENSMODG00000010812 and CTSA | -
HMR_7418 | 2 H2O + keratan sulfate I, degradation product 33 => H+ + keratan sulfate I, degradation product 35 + N-acetylglucosamine + sulfate | lysosome | 3.2.1.52 | HEXA or HEXB or HEXD | -
HMR_7420 | H2O + keratan sulfate I, degradation product 35 => galactose + keratan sulfate I, degradation product 36 | lysosome | 3.1.6.4, 3.2.1.18, 3.2.1.23, 3.4.16.5 | GALNS and ENSMODG00000010812 and CTSA | -
HMR_7423 | 2 H2O + keratan sulfate I, degradation product 36 => H+ + keratan sulfate I, degradation product 38 + N-acetylglucosamine + sulfate | lysosome | 3.2.1.52 | HEXA or HEXB or HEXD | -
HMR_7424 | H2O + keratan sulfate I, degradation product 38 => galactose + keratan sulfate I, degradation product 39 | lysosome | 3.1.6.4, 3.2.1.18, 3.2.1.23, 3.4.16.5 | GALNS and ENSMODG00000010812 and CTSA | -
HMR_7425 | H2O + keratan sulfate I, degradation product 39 => keratan sulfate I, degradation product 40 + N-acetylglucosamine | lysosome | 3.2.1.52 | HEXA or HEXB or HEXD | -
HMR_7426 | H2O + keratan sulfate I, degradation product 40 => galactose + keratan sulfate I, degradation product 41 | lysosome | 3.1.6.4, 3.2.1.18, 3.2.1.23, 3.4.16.5 | GALNS and ENSMODG00000010812 and CTSA | -
HMR_7427 | H2O + keratan sulfate I, degradation product 41 => (alpha-D-mannosyl)2-beta-D-mannosyl-N-acetylglucosamine + N-acetylglucosamine | lysosome | 3.2.1.52 | HEXA or HEXB or HEXD | -
HMR_7383 | 2 H2O + keratan sulfate I, degradation product 7 => keratan sulfate I, degradation product 8 + 2 N-acetylglucosamine | lysosome | 3.2.1.52 | HEXA or HEXB or HEXD | -
HMR_7386 | H2O + keratan sulfate I, degradation product 10 => keratan sulfate I, degradation product 11 + N-acetylglucosamine | lysosome | 3.2.1.52 | HEXA or HEXB or HEXD | -
HMR_7390 | H2O + keratan sulfate I, degradation product 13 => keratan sulfate I, degradation product 14 + N-acetylglucosamine | lysosome | 3.2.1.52 | HEXA or HEXB or HEXD | -
HMR_7394 | H2O + keratan sulfate I, degradation product 16 => keratan sulfate I, degradation product 17 + N-acetylglucosamine | lysosome | 3.2.1.52 | HEXA or HEXB or HEXD | -
HMR_7399 | H2O + keratan sulfate I, degradation product 19 => keratan sulfate I, degradation product 20 + N-acetylglucosamine | lysosome | 3.2.1.52 | HEXA or HEXB or HEXD | -
HMR_7402 | H2O + keratan sulfate I, degradation product 22 => keratan sulfate I, degradation product 23 + N-acetylglucosamine | lysosome | 3.2.1.52 | HEXA or HEXB or HEXD | -
HMR_7406 | H2O + keratan sulfate I, degradation product 25 => keratan sulfate I, degradation product 26 + N-acetylglucosamine | lysosome | 3.2.1.52 | HEXA or HEXB or HEXD | -
HMR_7410 | H2O + keratan sulfate I, degradation product 28 => keratan sulfate I, degradation product 29 + N-acetylglucosamine | lysosome | 3.2.1.52 | HEXA or HEXB or HEXD | -
HMR_7414 | H2O + keratan sulfate I, degradation product 31 => keratan sulfate I, degradation product 32 + N-acetylglucosamine | lysosome | 3.2.1.52 | HEXA or HEXB or HEXD | -
HMR_7419 | H2O + keratan sulfate I, degradation product 34 => keratan sulfate I, degradation product 35 + N-acetylglucosamine | lysosome | 3.2.1.52 | HEXA or HEXB or HEXD | -
HMR_7422 | H2O + keratan sulfate I, degradation product 37 => keratan sulfate I, degradation product 38 + N-acetylglucosamine | lysosome | 3.2.1.52 | HEXA or HEXB or HEXD | -
HMR_7455 | H2O + keratan sulfate II (core 2-linked) => keratan sulfate II (core 2-linked), degradation product 1 + N-acetylneuraminate | lysosome | 3.1.6.4, 3.2.1.18, 3.2.1.23, 3.4.16.5 | GALNS and ENSMODG00000010812 and CTSA | -
HMR_7456 | H2O + keratan sulfate II (core 2-linked), degradation product 1 => H+ + keratan sulfate II (core 2-linked), degradation product 2 + sulfate | lysosome | 3.1.6.4, 3.2.1.18, 3.2.1.23, 3.4.16.5 | GALNS and ENSMODG00000010812 and CTSA | -
HMR_7457 | 2 H2O + keratan sulfate II (core 2-linked), degradation product 2 => 2 galactose + keratan sulfate II (core 2-linked), degradation product 3 | lysosome | 3.1.6.4, 3.2.1.18, 3.2.1.23, 3.4.16.5 | GALNS and ENSMODG00000010812 and CTSA | -
HMR_7459 | 2 H2O + keratan sulfate II (core 2-linked), degradation product 3 => H+ + keratan sulfate II (core 2-linked), degradation product 5 + N-acetylglucosamine + sulfate | lysosome | 3.2.1.52 | HEXA or HEXB or HEXD | -
HMR_7461 | H2O + keratan sulfate II (core 2-linked), degradation product 5 => galactose + keratan sulfate II (core 2-linked), degradation product 6 | lysosome | 3.1.6.4, 3.2.1.18, 3.2.1.23, 3.4.16.5 | GALNS and ENSMODG00000010812 and CTSA | -
HMR_7462 | 2 H2O + keratan sulfate II (core 2-linked), degradation product 6 => H+ + keratan sulfate II (core 2-linked), degradation product 8 + N-acetylglucosamine + sulfate | lysosome | 3.2.1.52 | HEXA or HEXB or HEXD | -
HMR_7465 | H2O + keratan sulfate II (core 2-linked), degradation product 8 => galactose + keratan sulfate II (core 2-linked), degradation product 9 | lysosome | 3.1.6.4, 3.2.1.18, 3.2.1.23, 3.4.16.5 | GALNS and ENSMODG00000010812 and CTSA | -
HMR_7466 | H2O + keratan sulfate II (core 2-linked), degradation product 9 => F1alpha + N-acetylglucosamine | lysosome | 3.2.1.52 | HEXA or HEXB or HEXD | -
HMR_7467 | F1alpha + H2O => core 6 + galactose | lysosome | 3.1.6.4, 3.2.1.18, 3.2.1.23, 3.4.16.5 | GALNS and ENSMODG00000010812 and CTSA | -
HMR_7468 | core 6 + H2O => N-acetylglucosamine + Tn-antigen | lysosome | - | - | -
Alpha-N-Acetylgalactosaminidase | H+ + Tn-antigen + UDP => [protein]-L-serine + UDP-N-acetyl-D-galactosamine | lysosome | 3.2.1.49 | NAGA | -
N-Acetylgalactosaminidase, Alpha- | H+ + Tn-antigen + UDP => UDP-N-acetyl-D-galactosamine + Protein-Linked Serine Or Threonine Residue (O-Glycosylation Site) | lysosome | 3.2.1.49 | NAGA | 2174888, 2551294
HMR_7460 | H2O + keratan sulfate II (core 2-linked), degradation product 4 => keratan sulfate II (core 2-linked), degradation product 5 + N-acetylglucosamine | lysosome | 3.2.1.52 | HEXA or HEXB or HEXD | -
HMR_7464 | H2O + keratan sulfate II (core 2-linked), degradation product 7 => keratan sulfate II (core 2-linked), degradation product 8 + N-acetylglucosamine | lysosome | 3.2.1.52 | HEXA or HEXB or HEXD | -
HMR_7484 | H2O + keratan sulfate II (core 4-linked) => keratan sulfate II (core 4-linked), degradation product 1 + N-acetylneuraminate | lysosome | 3.1.6.4, 3.2.1.18, 3.2.1.23, 3.4.16.5 | GALNS and ENSMODG00000010812 and CTSA | -
HMR_7485 | H2O + keratan sulfate II (core 4-linked), degradation product 1 => H+ + keratan sulfate II (core 4-linked), degradation product 2 + sulfate | lysosome | 3.1.6.4, 3.2.1.18, 3.2.1.23, 3.4.16.5 | GALNS and ENSMODG00000010812 and CTSA | -
HMR_7486 | 2 H2O + keratan sulfate II (core 4-linked), degradation product 2 => 2 galactose + keratan sulfate II (core 4-linked), degradation product 3 | lysosome | 3.1.6.4, 3.2.1.18, 3.2.1.23, 3.4.16.5 | GALNS and ENSMODG00000010812 and CTSA | -
HMR_7488 | 3 H2O + keratan sulfate II (core 4-linked), degradation product 3 => H+ + keratan sulfate II (core 2-linked), degradation product 5 + 2 N-acetylglucosamine + sulfate | lysosome | 3.2.1.52 | HEXA or HEXB or HEXD | -
HMR_7489 | 2 H2O + keratan sulfate II (core 4-linked), degradation product 4 => keratan sulfate II (core 2-linked), degradation product 5 + 2 N-acetylglucosamine | lysosome | 3.2.1.52 | HEXA or HEXB or HEXD | -

Genes: LOC100617503, LOC100010923, FUCA2, AGA, ENGASE, GALNS, ENSMODG00000010812, CTSA, HEXA, HEXB, HEXD, NAGA

Subsystem: Keratan sulfate degradation